MapMan bin: Cell cycle organisation > DNA replication > telomere replication > telomerase ribonucleoprotein complex > reverse transcriptase protein component TERT
Species: Oryza sativa ssp. indica
Database: MapMan bin assignment (PLAZA 5.0)
Identifier: 13.2.5.1.1
Parent bin: Cell cycle organisation > DNA replication > telomere replication > telomerase ribonucleoprotein complex

Genes assigned to this bin (1):
- OsR498G1221351800.01
